MapMan bin: Secondary metabolism > terpenoids > terpenoid synthesis
Species: Ostreococcus lucimarinus
Database: MapMan bin assignment (Mercator4 X4, Ensembl Plants 39)
Identifier: 9.1.3
Parent bin: Secondary metabolism > terpenoids
Child terms with annotated genes: Secondary metabolism > terpenoids > terpenoid synthesis > triterpenoid synthase (1); Secondary metabolism > terpenoids > terpenoid synthesis > cycloartenol synthesis (2); Secondary metabolism > terpenoids > terpenoid synthesis > carotenoid metabolism (13)

Secondary metabolism > terpenoids > terpenoid synthesis > triterpenoid synthase (1):
- OSTLU_12302 (predicted protein)

Secondary metabolism > terpenoids > terpenoid synthesis > cycloartenol synthesis (2):
OSTLU_88065, OSTLU_31144

Secondary metabolism > terpenoids > terpenoid synthesis > carotenoid metabolism (13):
OSTLU_28225, OSTLU_43511, OSTLU_5449, OSTLU_38345, AOX5, OSTLU_8856, OSTLU_9013, OSTLU_12559, OSTLU_93971, ZEP, VDE, OSTLU_33533, OSTLU_43800
